Biotin biosynthesis in Pseudemcibacter aquimaris Y4

Genome GCF_028869115.1 (Alphaproteobacteria); 4 of 8 orthologous groups present.

- UbiE, Ubiquinone/menaquinone biosynthesis C-methylase UbiE/MenG (COG2226): KW060_RS01285 (WP_249036669.1, 312 aa), KW060_RS08630 (WP_249034412.1, 208 aa), KW060_RS09000 (WP_249034486.1, 307 aa), KW060_RS09750 (WP_249034636.1, 378 aa), KW060_RS13615 (WP_249035936.1, 276 aa), KW060_RS14385 (WP_249036125.1, 261 aa), KW060_RS14390 (WP_249036126.1, 207 aa), KW060_RS15360 (WP_249036328.1, 307 aa), KW060_RS15810 (WP_249036416.1, 271 aa)
- BioF, 7-keto-8-aminopelargonate synthetase (COG0156; EC 2.3.1.47): KW060_RS00145 (WP_249036448.1, 398 aa), KW060_RS03960 (WP_249035075.1, 406 aa), KW060_RS04205 (WP_249035120.1, 401 aa)
- BioA, Adenosylmethionine-8-amino-7-oxononanoate aminotransferase (COG0161; EC 2.6.1.62): KW060_RS00995 (WP_249036611.1, 442 aa), KW060_RS01050 (WP_249036622.1, 460 aa), KW060_RS05930 (WP_249035450.1, 446 aa), KW060_RS08945 (WP_249034475.1, 439 aa)
- BirA2, Biotin-protein ligase (COG0340; EC 6.3.4.15): KW060_RS05380 (WP_249035343.1, 253 aa)
Not found in this genome: CypX (COG2124), BioW (COG1424), BioD (COG0132), BioB (COG0502)
